L-valine biosynthesis in Desulfonispora thiosulfatigenes DSM 11270

Class: Amino-acid biosynthesis. Proteins placed by automatic annotation (unreviewed entries).

Sub-pathway: L-valine from pyruvate
Step 1 of 4: acetolactate synthase (EC 2.2.1.6). Genes: SAMN00017405_2240 (A0A1W1VEG6), SAMN00017405_2238 (A0A1W1VET3), SAMN00017405_2237 (A0A1W1VF76)
  2 pyruvate + H(+) = (2S)-2-acetolactate + CO2 [RHEA:25249]
Step 2 of 4: ketol-acid reductoisomerase (NADP(+)) (EC 1.1.1.86); ketol-acid reductoisomerase [NAD(P)(+)] (EC 1.1.1.383). Genes: ilvC (SAMN00017405_2239, A0A1W1VE73)
  (2R)-2,3-dihydroxy-3-methylbutanoate + NADP(+) = (2S)-2-acetolactate + NADPH + H(+) [RHEA:22068]
  (2R,3R)-2,3-dihydroxy-3-methylpentanoate + NADP(+) = (S)-2-ethyl-2-hydroxy-3-oxobutanoate + NADPH + H(+) [RHEA:13493]
Step 3 of 4: dihydroxy-acid dehydratase (EC 4.2.1.9). Genes: ilvD (SAMN00017405_1364, A0A1W1VBG8)
  (2R,3R)-2,3-dihydroxy-3-methylpentanoate = (S)-3-methyl-2-oxopentanoate + H2O [RHEA:27694]
  (2R)-2,3-dihydroxy-3-methylbutanoate = 3-methyl-2-oxobutanoate + H2O [RHEA:24809]
Step 4 of 4: branched-chain-amino-acid transaminase (EC 2.6.1.42). Genes: SAMN00017405_0316 (A0A1W1VNY6)
  L-valine + 2-oxoglutarate = 3-methyl-2-oxobutanoate + L-glutamate [RHEA:24813]
  L-leucine + 2-oxoglutarate = 4-methyl-2-oxopentanoate + L-glutamate [RHEA:18321]
  L-isoleucine + 2-oxoglutarate = (S)-3-methyl-2-oxopentanoate + L-glutamate [RHEA:24801]
